Organism: [Actinobacillus] rossii. Proteins placed by automatic annotation (unreviewed entries).

Sub-pathway: protoheme from protoporphyrin-IX
Step 1 of 1: protoporphyrin ferrochelatase (EC 4.98.1.1); coproporphyrin ferrochelatase (EC 4.99.1.9). Genes: hemH (NCTC10801_01488, A0A380TSZ2)
  heme b + 2 H(+) = protoporphyrin IX + Fe(2+) [RHEA:22584]
  Fe-coproporphyrin III + 2 H(+) = coproporphyrin III + Fe(2+) [RHEA:49572]

Not placed at a step:
Other members. Genes: hemY (NCTC10801_00858, A0A380TP57)

Pathway: protoheme biosynthesis (porphyrin-containing compound metabolism) in [Actinobacillus] rossii.
